7-cyano-7-deazaguanine biosynthesis in Salinarimonas soli

Class: Purine metabolism. Proteins placed by automatic annotation (unreviewed entries).

Member: 6-carboxytetrahydropterin synthase (EC 4.1.2.50). Genes: F0L46_03485 (A0A5B2VW06)
  7,8-dihydroneopterin 3'-triphosphate + H2O = 6-carboxy-5,6,7,8-tetrahydropterin + triphosphate + acetaldehyde + 2 H(+) [RHEA:27966]
